L-ascorbate biosynthesis I (L-galactose pathway)

Organism: Arabidopsis thaliana Ler
Source: LerCyc enzyme list, placed on PMN pathways by enzyme name (computationally predicted pathway/genome database)

Reactions in order:
1. β-D-fructofuranose 6-phosphate <=> D-mannopyranose 6-phosphate (EC 5.3.1.8; MANNPISOM-RXN)
   enzyme: mannose-6-phosphate isomerase, encoded by GENE-AXX17_AT1G60930, GENE-AXX17_AT3G01810
2. D-mannopyranose 6-phosphate => α-D-mannose 1-phosphate (EC 5.4.2.8; PHOSMANMUT-RXN)
   enzyme: phosphomannomutase, encoded by GENE-AXX17_AT5G17230, GENE-AXX17_AT1G65000, GENE-AXX17_AT2G43390
3. H+ + α-D-mannose 1-phosphate + GTP => GDP-α-D-mannose + diphosphate (EC 2.7.7.13; 2.7.7.13-RXN)
   enzyme: mannose-1-phosphate guanylyltransferase, encoded by GENE-AXX17_AT2G03770, GENE-AXX17_AT2G36720, GENE-AXX17_AT4G35040, GENE-AXX17_AT1G69300, GENE-AXX17_AT3G50210
4. GDP-α-D-mannose <=> GDP-β-L-galactose (EC 5.1.3.18; RXN-1882)
   enzyme: GDP-D-mannose:GDP-L-gulose epimerase, encoded by GENE-AXX17_AT5G29330
5. GDP-β-L-galactose + phosphate => H+ + GDP + β-L-galactose 1-phosphate (EC 2.7.7.69; RXNQT-4141)
   enzyme: GDP-L-galactose phosphorylase, encoded by GENE-AXX17_AT4G31000, GENE-AXX17_AT5G54230
6. β-L-galactose 1-phosphate + H2O => L-galactopyranose + phosphate (EC 3.1.3.93; RXNQT-4142)
   enzyme: L-galactose 1-phosphate phosphatase, encoded by GENE-AXX17_AT3G02150, GENE-AXX17_AT4G44500
7. L-galactopyranose + NAD+ => H+ + L-galactono-1,4-lactone + NADH (EC 1.1.1.316; RXN-1884)
   enzyme: L-galactose dehydrogenase, encoded by GENE-AXX17_ATUG04500, GENE-AXX17_AT4G38510
8. 2 oxidized c-type cytochrome + L-galactono-1,4-lactone => L-ascorbate + 2 reduced c-type cytochrome + 3 H+ (EC 1.3.2.3; GALACTONOLACTONE-DEHYDROGENASE-RXN)
   enzyme: L-galactono-1,4-lactone dehydrogenase, encoded by GENE-AXX17_AT3G41910

Genes (18): GENE-AXX17_AT1G60930, GENE-AXX17_AT3G01810, GENE-AXX17_AT5G17230, GENE-AXX17_AT1G65000, GENE-AXX17_AT2G43390, GENE-AXX17_AT2G03770, GENE-AXX17_AT2G36720, GENE-AXX17_AT4G35040, GENE-AXX17_AT1G69300, GENE-AXX17_AT3G50210, GENE-AXX17_AT5G29330, GENE-AXX17_AT4G31000, GENE-AXX17_AT5G54230, GENE-AXX17_AT3G02150, GENE-AXX17_AT4G44500, GENE-AXX17_ATUG04500, GENE-AXX17_AT4G38510, GENE-AXX17_AT3G41910

Identifier: PWY-882
Synonyms: vitamin C biosynthesis; ascorbic acid biosynthesis; L-ascorbic acid biosynthesis I; Smirnoff-Wheeler pathway
Pathway class: Ascorbate Biosynthesis
Evidence in the reference record: computational

Summary (from the reference record of this pathway):
Ascorbate (vitamin C) is an important antioxidant and an enzyme cofactor. Higher plants and higher animals (but not humans) can synthesize ascorbate. Plants provide the major dietary vitamin C source for humans. The plant ascorbate biosynthesis pathways have only been recently proposed. They differ from what was found in mammals. About the different routes of ascorbate biosynthesis in plants: The existence of alternative routes in plants and the contribution of each route to ascorbate biosynthesis in vivo have been under debate. Wheeler et al originally proposed a so called linear L-galactose pathway (depicted here) that will require PMI (phosphomannose isomerase), PMM (phosphomannomutase) and VTC1 (GDP-D-mannose pyrophosphorylase) among the others [PMID 9620799]. The failure of detecting PMI activity in many plants in the past has prompted the search for alternative routes and the subsequent proposal of the L-gulose pathway (see L-ascorbate biosynthesis II (plants, L-gulose pathway)) [PMID 12954627], VTC2 cycle (see VTC2 cycle) [PMID 17485667], and extended VTC2 cycle (see extended VTC2 cycle) [PMID 17950389]. However, the recent detection of PMI activity in Arabidopsis, the lower ascorbate contents observed in a PMI silencing line of tobacco, and conversely the higher ascorbate contents obtained in a PMI over-expressing line, and the lower ascorbate levels in the Arabidopsis VTC1 mutants all argue in favor of the linear L-galactose pathway (reviewed in [PMID 18824398]). Another controversial is on VTC2/VTC5. Two activities of VTC2 have been reported, GDP-L-galactose phosphorylase and GDP-L-galactose: hexose-1-P guanylyltransferase. One study suggested the major activity of VTC2 being the guanylyltransferase activity [PMID 17485667], whereas another study suggested phosphorylase being the major activity of VTC2 [PMID 17462988]. The guanylyltransferase activity is critical for the VTC2 cycle and the extended VTC2 cycle. Nonetheless, both activities lead to the formation of L-galactose-1-P, an intermediate in the L-galactose pathway. Arabidopsis double mutants of VTC2/VTC5 are seedling lethal, which can be rescued by supplementation with L-galactose [PMID 17877701]. It demonstrates that the L-galactose pathway is a critical source of ascorbate, at least in Arabidopsis. The extended VTC2 cycle, includes an extra yet unidentified enzyme in comparison with the VTC2 cycle. The putative GDP-D-mannose 2"-epimerase catalyzes the reversible conversion of GDP-D-glucose to GDP-D-mannose. GDP-D-glucose, that can be formed by VTC2, strongly inhibits the GDP-D-mannose 3",5"-epimerase, another enzyme in the VTC2 cycle. Thus, the conversion of the "toxic" GDP-D-glucose by the extended VTC2 cycle puts the pathway in favor over the original VTC2 cycle (reviewed in [PMID 17950389]). In addition, the extended VTC2 cycle can make direct use of D-glucose-1-P which is derived from photosynthesis. The intermediate GDP-sugars in ascorbate biosynthesis are also substrates for cell wall polysaccharides and protein glycosylation. Regulation of ascorbate biosynthesis: Ascorabte biosynthesis is regulated at multiple levels (reviewed in [PMID 18824398]). Jasmonates, which have been shown to increase ascorbate levels in Arabidopsis, were found to induce expression of several genes in the ascorbate biosynthesis pathway, including VTC1, GME (GDP-D-mannose 3",5"-epimerase), and VTC2/VTC5. In addition, VTC2/VTC5, VTC4 (L-galactose-1-P phosphatase), and L-galactono-1,4-lactone dehydrogenase which catalyzes the last step of the L-galactose pathway, were shown regulated by light. The enzyme activity of GME was found under feedback inhibition. Feedback inhibition of VTC2, not at the enzyme activity level, were indicated at the transcriptional level. Experiments with Arabidopsis cell suspension culture indicate that the rate limiting step in ascorbate biosynthesis occurs between D-mannose and L-galactose [PMID 10517845, 16413588]. GME possibly catalyzes the rate limiting step in this pathway [PMID 16413588].
